One subsystem of Path2Models BMID000000140952, a genome-scale metabolic model of Desulfotomaculum kuznetsovii (strain DSM 6115 / VKM B-1805 / 17): 7 reactions and 5 genes.
The model assigns no subsystems; reactions are grouped by the KEGG pathway of their KEGG reaction, so a group may be only a fragment of its pathway. Arrows are two-way because the pipeline did not curate directions.

reaction | equation | compartment | EC | gene rule | PMID
R07764 | H2O + (2E)-Octadecenoyl-[acp] <=> 3-Hydroxyoctadecanoyl-[acp] | intracellular | 4.2.1.134 | Desku_3370 | -
R07763 | H(+) + 3-Oxostearoyl-[acp] + NADPH <=> 3-Hydroxyoctadecanoyl-[acp] + NADP(+) | intracellular | 1.1.1.100 | Desku_2294 | -
R07759 | H(+) + 3-oxooctadecanoyl-CoA(4-) + NADPH <=> 3-hydroxyoctadecanoyl-CoA(4-) + NADP(+) | intracellular | 1.1.1.-, 1.1.1.211, 1.1.1.330 | Desku_2294 | -
R07760 | H2O + trans-2-octadecenoyl-CoA(4-) <=> 3-hydroxyoctadecanoyl-CoA(4-) | intracellular | 4.2.1.-, 4.2.1.134, 4.2.1.17, 4.2.1.74 | - | -
R07762 | CO(2) + 3-Oxostearoyl-[acp] + holo-[acyl-carrier protein] <=> carboxyacetyl-[acyl-carrier protein] + palmitoyl-[acyl-carrier protein] | intracellular | 2.3.1.179, 2.3.1.199, 2.3.1.41 | Desku_2292 | -
R07765 | H(+) + NADH(2-) + (2E)-Octadecenoyl-[acp] <=> Octadecanoyl-[acyl-carrier protein] + NAD(+) | intracellular | 1.3.1.93 | Desku_2296 | -
Palmitoyl-CoA hydrolase | H2O + palmitoyl-CoA <=> H(+) + palmitate + CoA | intracellular | 3.1.2.2, 3.1.2.22 | Desku_2930 | -

Subsystem: Biosynthesis of unsaturated fatty acids